Target: A6JUU3
Organism: Rattus norvegicus (translated from human by orthology)
Evidence: text mining, prediction, high-throughput screens or automatic expansion of pathway diagrams; not curated as such by hand
Identifier: A6JUU3

Text-mined or predicted regulation:
1. Transcription factors without a cited paper, each regulates transcription of A6JUU3: A0A8I5ZMQ8, Egr1, Mitf, Tfap2c [PAZAR, DoRothEA confidence D]; A6JCE7 [ReMap, DoRothEA confidence D]